# Exopolysaccharide biosynthesis - Sorghum bicolor (sorghum)
KEGG pathway sbi00543
Organism: Sorghum bicolor (sorghum) (Eukaryotes > Plants > Monocots > Grass family)
Derived from the reference map by orthology, which does not show that the pathway is active here.
Class: Metabolism > Glycan biosynthesis and metabolism

## Genes
- 8059194: probable serine acetyltransferase 1 [K00640; EC 2.3.1.30]
- 8081887: probable serine acetyltransferase 4 [K00640; EC 2.3.1.30]
- 8085673: probable serine acetyltransferase 2 [K00640; EC 2.3.1.30]
- 8085903: probable serine acetyltransferase 5 [K00640; EC 2.3.1.30]
